# Protein biosynthesis > translation elongation > eEF5 poly-P/G elongation factor activity > poly-P/G elongation factor (eEF5/eIF5A)

Organism: Lactuca sativa
Source: MapMan bin assignment (PLAZA 5.0)

Genes assigned to this bin (9):
Lsat_1_v5_gn_1_13341 Lsat_1_v5_gn_3_116381 Lsat_1_v5_gn_4_109761 Lsat_1_v5_gn_5_21300 Lsat_1_v5_gn_7_49720 Lsat_1_v5_gn_7_82561 Lsat_1_v5_gn_8_140460 Lsat_1_v5_gn_8_46840 Lsat_1_v5_gn_9_112680

Identifier: 17.5.3.1
Parent bin: Protein biosynthesis > translation elongation > eEF5 poly-P/G elongation factor activity
